Organism: Jeotgalibacillus salarius. Proteins placed by automatic annotation (unreviewed entries).

Sub-pathway: L-seryl-tRNA(Sec) from L-serine and tRNA(Sec)
Step 1 of 1: serine--tRNA ligase (EC 6.1.1.11). Genes: serS (E2626_16955, A0A4Y8L1V2)
  tRNA(Ser) + L-serine + ATP = L-seryl-tRNA(Ser) + AMP + diphosphate + H(+) [RHEA:12292]
  tRNA(Sec) + L-serine + ATP = L-seryl-tRNA(Sec) + AMP + diphosphate + H(+) [RHEA:42580]

Pathway: selenocysteinyl-tRNA(Sec) biosynthesis (aminoacyl-trna biosynthesis) in Jeotgalibacillus salarius.
